Lipoprotein biosynthesis (diacylglyceryl transfer) in Amycolatopsis rhizosphaerae

Class: Protein modification. Proteins placed by automatic annotation (unreviewed entries).

Member: phosphatidylglycerol--prolipoprotein diacylglyceryl transferase (EC 2.5.1.145). Genes: lgt (FNH05_16665, A0A558CLN8)
  L-cysteinyl-[prolipoprotein] + a 1,2-diacyl-sn-glycero-3-phospho-(1'-sn-glycerol) = an S-1,2-diacyl-sn-glyceryl-L-cysteinyl-[prolipoprotein] + sn-glycerol 1-phosphate + H(+) [RHEA:56712]
